EMBL GEMs Aminiphilus circumscriptus DSM 16581: Nucleotide Salvage Pathway
Organism: Aminiphilus circumscriptus DSM 16581
79 reactions and 57 genes.
The model file names no subsystems; reactions are grouped by the subsystem or pathway that their identifiers have in BiGG, VMH, KEGG or MetaCyc, so a group may be only a fragment of its pathway.

- AMP + ATP <-> 2 ADP in the cytosol. Adenylate kinase (EC 2.7.4.3), encoded by WP_029166049.1.
- AMP + GTP <-> ADP + GDP in the cytosol. Adentylate kinase (GTP) (EC 2.7.4.4), encoded by WP_029166049.1 or WP_029166314.1.
- 2 ATP + H+ -> P1,P4-Bis(5'-adenosyl) tetraphosphate + Diphosphate in the cytosol. Ap4A synthetase (EC 2.7.7), encoded by WP_034265243.1.
- P1,P4-Bis(5'-adenosyl) tetraphosphate + H2O -> 2 ADP + 2 H+ in the cytosol. Ap4A hydrolase (EC 3.6.1.41), no gene assigned.
- ATP + H+ + H2O -> ITP + Ammonium in the cytosol. ATP amine hydrolysis (spontaneous) (EC 3.5.4.18), spontaneous (no gene).
- AMP + ITP <-> ADP + IDP in the cytosol. Adentylate kinase (ITP), encoded by WP_029166049.1.
- H2O + ITP -> H+ + IMP + Diphosphate in the cytosol. Nucleoside triphosphate pyrophosphorylase (itp) (EC 3.6.1.8), encoded by WP_029165584.1 or WP_034266232.1.
- H2O + IMP -> Inosine + Phosphate in the cytosol. 5'-nucleotidase (IMP) (EC 3.1.3.5), encoded by WP_026368809.1 or WP_026368914.1 or WP_029166147.1.
- Inosine + Phosphate <-> Hypoxanthine + Alpha-D-Ribose 1-phosphate in the cytosol. Purine-nucleoside phosphorylase (Inosine) (EC 2.4.2.15), encoded by WP_029166585.1.
- H2O + Hypoxanthine + NAD+ -> H+ + NADH + Xanthine in the cytosol. Hypoxanthine dehydrogenase (EC 1.17.1.4), encoded by WP_026368308.1 or (WP_026368462.1 and WP_026368974.1 and WP_034265745.1) or (WP_029166257.1 and WP_034265745.1 and WP_084460151.1).
- Phosphate + Xanthosine <-> Alpha-D-Ribose 1-phosphate + Xanthine in the cytosol. Purine-nucleoside phosphorylase (Xanthosine) (EC 2.4.2.1), encoded by WP_029166585.1.
- Adenosine + Phosphate <-> Adenine + Alpha-D-Ribose 1-phosphate in the cytosol. Purine-nucleoside phosphorylase (Adenosine) (EC 2.4.2.1), encoded by WP_029166585.1.
- Adenine + H+ + H2O -> Hypoxanthine + Ammonium in the cytosol. Adenine deaminase (EC 3.5.4.2), encoded by WP_025745556.1.
- Hypoxanthine + 5-Phospho-alpha-D-ribose 1-diphosphate -> IMP + Diphosphate in the cytosol. Hypoxanthine phosphoribosyltransferase (Hypoxanthine) (EC 2.4.2.8), encoded by WP_029165667.1 or WP_029166176.1.
- Deoxyinosine + Phosphate <-> 2-Deoxy-D-ribose 1-phosphate + Hypoxanthine in the cytosol. Purine-nucleoside phosphorylase (Deoxyinosine) (EC 2.4.2.4), encoded by WP_029166585.1.
- Deoxyuridine + Phosphate <-> 2-Deoxy-D-ribose 1-phosphate + Uracil in the cytosol. Deoxyuridine phosphorylase (EC 2.4.2.4), encoded by WP_029166585.1.
- Deoxyadenosine + Phosphate <-> 2-Deoxy-D-ribose 1-phosphate + Adenine in the cytosol. Purine-nucleoside phosphorylase (Deoxyadenosine) (EC 2.4.2.1), encoded by WP_029166585.1.
- Deoxyguanosine + Phosphate <-> 2-Deoxy-D-ribose 1-phosphate + Guanine in the cytosol. Purine-nucleoside phosphorylase (Deoxyguanosine) (EC 2.4.2.4), encoded by WP_029166585.1.
- Phosphate + Thymidine <-> 2-Deoxy-D-ribose 1-phosphate + Thymine in the cytosol. Thymidine phosphorylase (EC 2.4.2.4), encoded by WP_029166584.1.
- Guanine + 5-Phospho-alpha-D-ribose 1-diphosphate -> GMP + Diphosphate in the cytosol. Guanine phosphoribosyltransferase (EC 2.4.2.8), encoded by WP_029165667.1 or WP_029166176.1.
- ATP + GMP <-> ADP + GDP in the cytosol. Guanylate kinase (GMP:ATP) (EC 2.7.4.8), encoded by WP_029166165.1 or WP_029166314.1.
- GMP + H2O -> Guanosine + Phosphate in the cytosol. 5'-nucleotidase (GMP) (EC 3.1.3.5), encoded by WP_026368299.1 or WP_026368914.1 or WP_029166147.1.
- Guanosine + Phosphate <-> Guanine + Alpha-D-Ribose 1-phosphate in the cytosol. Purine-nucleoside phosphorylase (Guanosine) (EC 2.4.2.15), encoded by WP_029166585.1.
- 5-Phospho-alpha-D-ribose 1-diphosphate + Uracil -> Diphosphate + UMP in the cytosol. Uracil phosphoribosyltransferase (EC 2.4.2.9), encoded by WP_026368815.1 or WP_029166698.1.
- H2O + UMP -> Phosphate + Uridine in the cytosol. 5'-nucleotidase (UMP) (EC 3.1.3.5), encoded by WP_026368299.1 or WP_026368809.1 or WP_026368914.1 or WP_029166147.1.
- ATP + Uridine -> ADP + H+ + UMP in the cytosol. Uridine kinase  ATPUridine (EC 2.7.1.48), encoded by WP_026369064.1.
- ATP + UMP <-> ADP + UDP in the cytosol. UMP kinase (EC 2.7.4.4), encoded by WP_026368980.1 or WP_029166309.1 or WP_029166659.1.
- GTP + Uridine -> GDP + H+ + UMP in the cytosol. Uridine kinase (GTP:Uridine) (EC 2.7.1.48), encoded by WP_026369064.1.
- H2O + NAD+ + Xanthine -> H+ + NADH + Urate in the cytosol. Xanthine dehydrogenase (EC 1.17.1.4), encoded by WP_026368308.1 or (WP_026368462.1 and WP_026368974.1 and WP_034265745.1) or (WP_029166257.1 and WP_034265745.1 and WP_084460151.1).
- 5-Phospho-alpha-D-ribose 1-diphosphate + Xanthine -> Diphosphate + Xanthosine 5'-phosphate in the cytosol. Xanthine phosphoribosyltransferase (EC 2.4.2.8), encoded by WP_029165667.1 or WP_029166301.1.
- H2O + Xanthosine 5'-phosphate -> Phosphate + Xanthosine in the cytosol. 5'-nucleotidase (XMP) (EC 3.1.3.5), encoded by WP_026368299.1 or WP_026368809.1 or WP_026368914.1 or WP_029166147.1.
- Cytosine + H+ + H2O -> Ammonium + Uracil in the cytosol. Cytosine deaminase (EC 3.5.4.1), encoded by WP_029166664.1.
- ATP + CMP <-> ADP + CDP in the cytosol. Cytidylate kinase (CMP) (EC 2.7.4.25), encoded by WP_029166309.1.
- CDP + Reduced thioredoxin -> DCDP + H2O + Oxidized thioredoxin in the cytosol. Ribonucleoside-diphosphate reductase (CDP) (EC 1.17.4.1), encoded by WP_029165289.1 or WP_051464199.1.
- ATP + DCMP <-> ADP + DCDP in the cytosol. Cytidylate kinase (dCMP) (EC 2.7.4.25), encoded by WP_029166309.1.
- 2 GTP -> 2 Diphosphate + Cyclic diguanosine monophosphate in the cytosol. Diguanylate cyclase, encoded by WP_026368020.1 or WP_026368075.1 or WP_026368514.1 or WP_026368564.1 or WP_026368722.1 or WP_026368922.1 or WP_026369034.1 or WP_029165746.1 or WP_029165968.1 or WP_029166271.1 or WP_034264329.1 or WP_084460139.1 or WP_084460142.1.
- GTP + 2 H2O -> GMP + 2 H+ + 2 Phosphate in the cytosol. GTP diphosphohydrolase (EC 3.6.1.5), encoded by WP_029165998.1.
- GTP + H+ + H2O -> Ammonium + XTP in the cytosol. GTP amine hydrolysis (spontaneous), spontaneous (no gene).
- H2O + XTP -> H+ + Diphosphate + Xanthosine 5'-phosphate in the cytosol. Nucleoside triphosphate pyrophosphorylase (xtp) (EC 3.6.1.66), encoded by WP_029165584.1.
- H2O + 5-Phosphoguanylyl(3->5)guanosine -> 2 GMP + H+ in the cytosol. Linear diguanylate phosphodiesterase, no gene assigned.
- ATP + H+ + Nicotinate D-ribonucleotide <-> Deamino-NAD+ + Diphosphate in the cytosol. Nicotinate-nucleotide adenylyltransferase (EC 2.7.7.18), encoded by WP_029166490.1.
- CMP + H2O -> Cytidine + Phosphate in the cytosol. 5'-nucleotidase (CMP) (EC 3.1.3.91), encoded by WP_026368299.1 or WP_026368809.1 or WP_026368914.1 or WP_029166147.1.
- Cytidine + H+ + H2O -> Ammonium + Uridine in the cytosol. Cytidine deaminase (EC 3.5.4.5), encoded by WP_029166389.1.
- Cytidine + GTP -> CMP + GDP + H+ in the cytosol. Cytidine kinase (GTP) (EC 2.7.1.48), encoded by WP_026369064.1.
- AMP + H2O -> Adenosine + Phosphate in the cytosol. 5'-nucleotidase (AMP) (EC 3.1.3.5), encoded by WP_026368299.1 or WP_026368809.1 or WP_026368914.1 or WP_029166147.1.
- Adenosine + ATP -> ADP + AMP + H+ in the cytosol. Adenosine kinase (EC 2.7.1.74), encoded by WP_029166049.1 or WP_084460413.1.
- GTP + H2O -> GMP + H+ + Diphosphate in the cytosol. Nucleoside triphosphate pyrophosphorylase (gtp) (EC 3.6.1.8), encoded by WP_029165649.1 or WP_034266232.1.
- CTP + H2O -> CMP + H+ + Diphosphate in the cytosol. Nucleoside triphosphate pyrophosphorylase (ctp) (EC 3.6.1.8), encoded by WP_029165649.1 or WP_034266232.1.
- ATP + H2O -> AMP + H+ + Diphosphate in the cytosol. Nucleoside triphosphate pyrophosphorylase (atp) (EC 3.6.1.8), encoded by WP_034266232.1.
- H+ + Phosphoenolpyruvate + UDP -> Pyruvate + UTP in the cytosol. Pyruvate kinase(2) (EC 2.7.1.40), no gene assigned.
- H2O + UTP -> H+ + Diphosphate + UMP in the cytosol. Nucleoside triphosphate pyrophosphorylase (utp) (EC 3.6.1.8), encoded by WP_034266232.1.
- Reduced thioredoxin + UTP -> DUTP + H2O + Oxidized thioredoxin in the cytosol. Ribonucleoside triphosphate reductase  UTP (EC 1.17.4.2), encoded by WP_084460347.1.
- DUTP + H2O -> DUMP + H+ + Diphosphate in the cytosol. DUTP diphosphatase (EC 3.6.1.23), encoded by WP_034266232.1 or WP_051464427.1.
- DUMP + H2O -> Deoxyuridine + Phosphate in the cytosol. 5'-nucleotidase (dUMP) (EC 3.1.3.89), encoded by WP_026368299.1 or WP_026368491.1 or WP_026368809.1 or WP_029166147.1.
- DUMP + 5,10-Methylenetetrahydrofolate -> 7,8-Dihydrofolate + DTMP in the cytosol. Thymidylate synthase (EC 2.1.1.45), encoded by WP_029165652.1 or WP_029166352.1.
- ATP + DTMP <-> ADP + DTDP in the cytosol. DTMP kinase (EC 2.7.4.9), encoded by WP_029166470.1.
- ATP + DTDP <-> ADP + DTTP in the cytosol. Nucleoside-diphosphate kinase (ATP:dTDP) (EC 2.7.4.6), no gene assigned.
- DTTP + H2O -> DTMP + H+ + Diphosphate in the cytosol. Nucleoside triphosphate pyrophosphorylase (dttp) (EC 3.6.1.19), encoded by WP_034266232.1.
- DTMP + H2O -> Phosphate + Thymidine in the cytosol. 5'-nucleotidase (dTMP) (EC 3.1.3.89), encoded by WP_026368299.1 or WP_026368491.1 or WP_026368809.1 or WP_029166147.1.
- ATP + DUMP <-> ADP + DUDP in the cytosol. Uridylate kinase (dUMP) (EC 2.7.4.9), encoded by WP_029166309.1 or WP_029166659.1.
- ADP + Reduced thioredoxin -> DADP + H2O + Oxidized thioredoxin in the cytosol. Ribonucleoside-diphosphate reductase (ADP) (EC 1.17.4.1), encoded by WP_029165289.1 or WP_051464199.1.
- ATP + DAMP <-> ADP + DADP in the cytosol. Deoxyadenylate kinase (EC 2.7.4.3), encoded by WP_026368616.1 or WP_029166049.1.
- GDP + Reduced thioredoxin -> DGDP + H2O + Oxidized thioredoxin in the cytosol. Ribonucleoside-diphosphate reductase (GDP) (EC 1.17.4.1), encoded by WP_029165289.1 or WP_051464199.1.
- ATP + DGMP <-> ADP + DGDP in the cytosol. Deoxyguanylate kinase (dGMP:ATP) (EC 2.7.4.8), encoded by WP_029166165.1 or WP_029166314.1.
- Reduced thioredoxin + UDP -> DUDP + H2O + Oxidized thioredoxin in the cytosol. Ribonucleoside-diphosphate reductase (UDP) (EC 1.17.4.1), encoded by WP_029165289.1 or WP_051464199.1.
- ATP + Reduced thioredoxin -> DATP + H2O + Oxidized thioredoxin in the cytosol. Ribonucleoside triphosphate reductase  ATP (EC 1.17.4.2), encoded by WP_084460347.1.
- DATP + H+ + H2O -> DITP + Ammonium in the cytosol. DATP amine hydrolysis (spontaneous), spontaneous (no gene).
- DITP + H2O -> DIMP + H+ + Diphosphate in the cytosol. Nucleoside triphosphate pyrophosphorylase (ditp) (EC 3.6.1.66), encoded by WP_029165584.1 or WP_034266232.1.
- DIMP + H2O -> Deoxyinosine + Phosphate in the cytosol. 5'-nucleotidase (dIMP), encoded by WP_026368491.1 or WP_029166147.1.
- DATP + H2O -> DAMP + H+ + Diphosphate in the cytosol. Nucleoside triphosphate pyrophosphorylase (datp) (EC 3.6.1.19), encoded by WP_034266232.1.
- DAMP + H2O -> Deoxyadenosine + Phosphate in the cytosol. 5'-nucleotidase (dAMP) (EC 3.1.3.89), encoded by WP_026368299.1 or WP_026368491.1 or WP_026368809.1 or WP_029166147.1.
- GTP + Reduced thioredoxin -> DGTP + H2O + Oxidized thioredoxin in the cytosol. Ribonucleoside triphosphate reductase  GTP (EC 1.17.4.2), encoded by WP_084460347.1.
- DGTP + H2O -> DGMP + H+ + Diphosphate in the cytosol. Nucleoside triphosphate pyrophosphorylase (dgtp) (EC 3.6.1.19), encoded by WP_029165649.1 or WP_034266232.1.
- DGMP + H2O -> Deoxyguanosine + Phosphate in the cytosol. 5'-nucleotidase (dGMP) (EC 3.1.3.89), encoded by WP_026368299.1 or WP_026368491.1 or WP_026368809.1 or WP_029166147.1.
- DGTP + H2O -> Deoxyguanosine + Inorganic triphosphate in the cytosol. Nucleoside triphosphate tripolyhydrolase (EC 3.1.5.1), encoded by WP_029166396.1.
- CTP + Reduced thioredoxin -> DCTP + H2O + Oxidized thioredoxin in the cytosol. Ribonucleoside triphosphate reductase  CTP (EC 1.17.4.2), encoded by WP_084460347.1.
- DCTP + H2O -> DCMP + H+ + Diphosphate in the cytosol. Nucleoside triphosphate pyrophosphorylase (dctp) (EC 3.6.1.65), encoded by WP_029165649.1 or WP_034266232.1.
- DCMP + H2O -> Deoxycytidine + Phosphate in the cytosol. 5'-nucleotidase (dCMP) (EC 3.1.3.89), encoded by WP_026368299.1 or WP_026368491.1 or WP_026368809.1 or WP_029166147.1.
- Deoxycytidine + H+ + H2O -> Deoxyuridine + Ammonium in the cytosol. Deoxycytidine deaminase (EC 3.5.4.5), encoded by WP_029166389.1.

Genes: WP_025745556.1, WP_029166049.1, WP_029166314.1, WP_084460413.1, WP_034265243.1, WP_029166664.1, WP_029166389.1, WP_026369064.1, WP_029166309.1, WP_026368616.1, WP_029166165.1, WP_026368020.1, WP_026368075.1, WP_026368514.1, WP_026368564.1, WP_026368722.1, WP_026368922.1, WP_026369034.1, WP_029165746.1, WP_029165968.1, WP_029166271.1, WP_034264329.1, WP_084460139.1, WP_084460142.1, WP_029166470.1, WP_029166585.1, WP_034266232.1, WP_051464427.1, WP_029165998.1, WP_029165667.1, WP_029166176.1, WP_026368308.1, WP_026368462.1, WP_026368974.1, WP_034265745.1, WP_029166257.1, WP_084460151.1, WP_029166490.1, WP_026368299.1, WP_026368491.1, WP_026368809.1, WP_029166147.1, WP_026368914.1, WP_029165649.1, WP_029165584.1, WP_029166396.1, WP_029165289.1, WP_051464199.1, WP_084460347.1, WP_029166584.1, WP_029165652.1, WP_029166352.1, WP_026368980.1, WP_029166659.1, WP_026368815.1, WP_029166698.1, WP_029166301.1